Organism: Sulfurimicrobium lacus skT11, genome GCF_011764585.1 (Betaproteobacteria); 8 of 24 orthologous groups of one pathway present.

- CysG, Uroporphyrinogen-III C-methyltransferase (COG0007; EC 2.1.1.107): SKTS_RS16210 (WP_173067418.1, 474 aa)
  uroporphyrinogen III + 2 S-adenosyl-L-methionine = precorrin-2 + 2 S-adenosyl-L-homocysteine + H(+)
- CobB, Cobyrinic acid a,c-diamide synthase (COG1797; EC 6.3.5.9;EC6.3.5.11): SKTS_RS17100 (WP_244617378.1, 492 aa)
  hydrogenobyrinate + 2 L-glutamine + 2 ATP + 2 H2O = hydrogenobyrinate a,c-diamide + 2 L-glutamate + 2 ADP + 2 phosphate + 2 H(+); cob(II)yrinate + 2 L-glutamine + 2 ATP + 2 H2O = cob(II)yrinate a,c diamide + 2 L-glutamate + 2 ADP + 2 phosphate + 2 H(+)
- BtuR, ATP:corrinoid adenosyltransferase (COG2109; EC 2.5.1.17): SKTS_RS15050 (WP_173066805.1, 200 aa)
  (1) 2 cob(II)alamin + reduced [electron-transfer flavoprotein] + 2 ATP = 2 adenosylcob(III)alamin + 2 triphosphate + oxidized [electron-transfer flavoprotein] + 3 H(+). (2) 2 cob(II)yrinate a,c diamide + reduced [electron-transfer flavoprotein] + 2 ATP = 2 adenosylcob(III)yrinate a,c-diamide + 2 triphosphate + oxidized [electron-transfer flavoprotein] + 3 H(+)
- CobQ, Cobyric acid synthase (COG1492; EC 6.3.5.10): SKTS_RS15025 (WP_173066789.1, 483 aa)
  adenosylcob(III)yrinate a,c-diamide + 4 L-glutamine + 4 ATP + 4 H2O = adenosylcob(III)yrate + 4 L-glutamate + 4 ADP + 4 phosphate + 4 H(+)
- CbiB, Cobalamin biosynthesis protein CobD/CbiB (COG1270; EC 6.3.1.10): SKTS_RS13515 (WP_173065983.1, 307 aa)
  (1) (R)-1-aminopropan-2-yl phosphate + adenosylcob(III)yrate + ATP = adenosylcob(III)inamide phosphate + ADP + phosphate + H(+). (2) (R)-1-aminopropan-2-ol + adenosylcob(III)yrate + ATP = adenosylcob(III)inamide + ADP + phosphate + H(+)
- CobU, Adenosyl cobinamide kinase/adenosyl cobinamide phosphate guanylyltransferase (COG2087; EC 2.7.7.62;EC 2.7.1.156): SKTS_RS15045 (WP_173066801.1, 173 aa)
  adenosylcob(III)inamide phosphate + GTP + H(+) = adenosylcob(III)inamide-GDP + diphosphate; (1) adenosylcob(III)inamide + GTP = adenosylcob(III)inamide phosphate + GDP + H(+). (2) adenosylcob(III)inamide + ATP = adenosylcob(III)inamide phosphate + ADP + H(+)
- CobS, Cobalamin synthase CobS (adenosylcobinamide-GDP ribazoletransferase) (COG0368; EC 2.7.8.26): SKTS_RS15030 (WP_173066792.1, 244 aa)
  (1) alpha-ribazole + adenosylcob(III)inamide-GDP = adenosylcob(III)alamin + GMP + H(+). (2) alpha-ribazole 5'-phosphate + adenosylcob(III)inamide-GDP = adenosylcob(III)alamin 5'-phosphate + GMP + H(+)
- CobT, NaMN:DMB phosphoribosyltransferase (COG2038; EC 2.4.2.21): SKTS_RS15040 (WP_173066798.1, 351 aa)
  5,6-dimethylbenzimidazole + nicotinate beta-D-ribonucleotide = alpha-ribazole 5'-phosphate + nicotinate + H(+)
Not found in this genome: CobF (COG2243), CobJ (COG1010), CobM (COG2875), CobK (COG2099), CobL (COG2241), CobL (COG2242), CobH (COG2082), CobN (COG1429), CobT2 (COG4547), PduO (COG2096), CobY (COG2266), CbiK (COG4822), SirB (COG2138), CbiG (COG2073), CbiD (COG1903), CbiZ (COG1865)

Pathway or system: Cobalamine/B12 biosynthesis.
